Valine, leucine and isoleucine degradation in Hirschia maritima DSM 19733
Subsystem of EMBL GEMs Hirschia maritima DSM 19733, a genome-scale metabolic model of Hirschia maritima DSM 19733. It holds 7 reactions and 5 genes.
The model file names no subsystems; reactions are grouped by the subsystem or pathway that their identifiers have in BiGG, VMH, KEGG or MetaCyc, so a group may be only a fragment of its pathway.

- H2O + 2-Methylprop-2-enoyl-CoA → (S)-3-Hydroxyisobutyryl-CoA in the cytosol. 3-hydroxyacyl-CoA dehydratase (3-hydroxyisobutyryl-CoA) (mitochondria) (EC 4.2.1.17), no gene assigned.
- H2O + Trans-2-Methylbut-2-enoyl-CoA ⇌ (S)-3-Hydroxy-2-methylbutyryl-CoA in the cytosol. 2 Methylprop 2 enoyl CoA  2 Methylbut 2 enoyl CoA (EC 4.2.1.17), encoded by WP_018996785.1.
- NAD+ + (S)-3-Hydroxy-2-methylbutyryl-CoA ⇌ H+ + NADH + 2-Methyl-3-acetoacetyl-CoA in the cytosol. 3 hydroxyacyl CoA dehydrogenase  2 Methylacetoacetyl CoA (EC 1.1.1.35), no gene assigned.
- CoA + 2-Methyl-3-acetoacetyl-CoA → Acetyl-CoA + Propanoyl-CoA in the cytosol. 2-Methylacetyl-CoA thiolase (EC 2.3.1.9), no gene assigned.
- 4-Methyl-2-oxopentanoate + CoA + NAD+ → CO2 + NADH + Isovaleryl-CoA in the cytosol. 2-oxoisovalerate dehydrogenase (acylating; 4-methyl-2-oxopentaoate) (EC 1.2.1.25), encoded by WP_018996416.1 and WP_018996417.1 and WP_018996418.1 and WP_018996419.1.
- 3-Methyl-2-oxobutanoate + CoA + NAD+ → CO2 + NADH + Isobutyryl-CoA in the cytosol. 2-oxoisovalerate dehydrogenase (acylating; 3-methyl-2-oxobutanoate) (EC 1.2.1.25), encoded by WP_018996416.1 and WP_018996417.1 and WP_018996418.1 and WP_018996419.1.
- (S)-3-Methyl-2-oxopentanoate + CoA + NAD+ → CO2 + NADH + 2-Methylbutanoyl-CoA in the cytosol. 2-oxoisovalerate dehydrogenase (acylating; 3-methyl-2-oxopentanoate) (EC 1.2.1.25), encoded by WP_018996416.1 and WP_018996417.1 and WP_018996418.1 and WP_018996419.1.

Genes: WP_018996785.1, WP_018996416.1, WP_018996417.1, WP_018996418.1, WP_018996419.1